Peptidoglycan biosynthesis in Pasteurella canis
Subsystem of 753.27 (emmamglass/Bacterial_Pathogens_GENRE_Database), a genome-scale metabolic model of Pasteurella canis. It holds 6 reactions and 13 genes.
The model file names no subsystems; reactions are grouped by the subsystem or pathway that their identifiers have in BiGG, VMH, KEGG or MetaCyc, so a group may be only a fragment of its pathway.
Identifiers like cpy:Cphy_1337 are KEGG genes, often of other species, which seem to stand in for this genome's matching genes.

reaction | equation | compartment | EC | gene rule | PMID
rxn06718_c: [Poly-N-Acetyl-D-Glucosaminyl-(1->4)-(N-Acetyl-D-Muramoylpentapeptide)]-Diphosphoundecaprenol:[N-Acetyl-D-Glucosaminyl-(1->4)-N-Acetyl-D-Muramoylpentapeptide]-Diphosphoundecaprenol Polysaccharidetransferase | Bactoprenyl diphosphate => Undecaprenyl-diphospho-N-acetylmuramoyl--N-acetylglucosamine-L-ala-D-glu-meso-2-6-diaminopimeloyl-D-ala-D-ala | cytosol | 2.4.1.129 | cpy:Cphy_1337 or bbw:BDW_12375 or tit:Thit_1767 or nja:NSJP_0442 or pmp:Pmu_05170 or pth:PTH_1782 | -
rxn03408_c: Udp-N-Acetyl-D-Glucosamine:Undecaprenyl-Diphospho-N-Acetylmuramoyl-L-Alanyl-Gamma-D-Glutamyl-Meso-2,6-Diaminopimeloyl-D-Alanyl-D-Alanine 4-Beta-N-Acetylglucosaminlytransferase | Undecaprenyl-diphospho-N-acetylmuramoyl-L-alanyl-D-glutamyl-meso-2-6-diaminopimeloyl-D-alanyl-D-alanine + UDP-N-acetylglucosamine <=> Undecaprenyl-diphospho-N-acetylmuramoyl--N-acetylglucosamine-L-ala-D-glu-meso-2-6-diaminopimeloyl-D-ala-D-ala + UDP | cytosol | 2.4.1.227 | pmu:PM0142 or lxy:O159_16300 | -
rxn03140_c: Udp-N-Acetylmuramoyl-L-Alanyl-D-Glutamyl-L-Lysine:Alanyl-D-Alanine Ligase (Adp-Forming) | UDP-N-acetylmuramoyl-L-alanyl-D-glutamyl-L-lysine + ATP + Ala-Ala <=> UDP-N-acetylmuramoyl-L-alanyl-D-glutamyl-L-lysyl-D-alanyl-D-alanine + ADP + Phosphate + H+ | cytosol | 6.3.2.10 | thu:AC731_011185 or halk:CUU95_12670 or pmv:PMCN06_1164 or hmo:HM1_1592 | -
rxn03903_c: Udpmurac(Oyl-L-Ala-D-Gamma-Glu-L-Lys-D-Ala-D-Ala):Undecaprenyl-Phosphate Phospho-N-Acetylmuramoyl-Pentapeptide-Transferase | UDPMurAc(oyl-L-Ala-D-gamma-Glu-L-Lys-D-Ala-D-Ala) + Undecaprenylphosphate <=> MurAc(oyl-L-Ala-D-gamma-Glu-L-Lys-D-Ala-D-Ala)-diphospho- undecaprenol + UMP | cytosol | 2.7.8.13 | pdag:4362423_00239 | -
rxn03904_c: Udp-N-Acetylmuramoyl-L-Alanyl-Gamma-D-Glutamyl-Meso-2,6-Diaminopimeloyl-D-Alanyl-D-Alanine:Undecaprenyl-Phosphate Phospho-N-Acetylmuramoyl-Pentapeptide-Transferase | Undecaprenylphosphate + UDP-N-acetylmuramoyl-L-alanyl-D-glutamyl-6-carboxy-L-lysyl-D-alanyl- D-alanine <=> UMP + Undecaprenyl-diphospho-N-acetylmuramoyl-L-alanyl-D-glutamyl-meso-2-6-diaminopimeloyl-D-alanyl-D-alanine | cytosol | 2.7.8.13 | pdag:4362423_00239 | -
rxn03933_c: Udp-N-Acetyl-D-Glucosamine:N-Acetyl-Alpha-D-Muramyl(Oyl-L-Ala-Gamma-D-Glu-L-Lys-D-Ala-D-Ala)-Diphosphoundecaprenol 4-Beta-N-Acetylglucosaminlytransferase | MurAc(oyl-L-Ala-D-gamma-Glu-L-Lys-D-Ala-D-Ala)-diphospho- undecaprenol + UDP-N-acetylglucosamine <=> Undecaprenyl-diphospho-N-acetylmuramoyl-(N-acetylglucosamine)-L-alanyl-gamma-D-glutamyl-L-lysyl-D-alanyl-D-alanine + UDP | cytosol | 2.4.1.227 | pmu:PM0142 or lxy:O159_16300 | -

Genes: cpy:Cphy_1337, bbw:BDW_12375, tit:Thit_1767, nja:NSJP_0442, pmp:Pmu_05170, pth:PTH_1782, thu:AC731_011185, halk:CUU95_12670, pmv:PMCN06_1164, hmo:HM1_1592, pmu:PM0142, lxy:O159_16300, pdag:4362423_00239